GMP biosynthesis in Lawsonibacter faecis

Class: Purine metabolism. Proteins placed by automatic annotation (unreviewed entries).

Sub-pathway: GMP from XMP (L-Gln route)
Step 1 of 1: GMP synthase (glutamine-hydrolyzing) (EC 6.3.5.2). Genes: guaA (H8S62_04570, A0A8J6JJ99)
  XMP + L-glutamine + ATP + H2O = GMP + L-glutamate + AMP + diphosphate + 2 H(+) [RHEA:11680]

Not placed at a step:
Other members. Genes: guaA (H8S62_10955, A0A8J6MGV6)
